MapMan bin: Chromatin organisation > nucleosome remodeling > other chromatin remodeling activities
Species: Dioscorea dumetorum
Database: MapMan bin assignment (PLAZA 5.0)
Identifier: 12.4.8
Parent bin: Chromatin organisation > nucleosome remodeling
Child terms with annotated genes: Chromatin organisation > nucleosome remodeling > other chromatin remodeling activities > Rad54-like group (1); Chromatin organisation > nucleosome remodeling > other chromatin remodeling activities > SSO1653-like group (9); Chromatin organisation > nucleosome remodeling > other chromatin remodeling activities > Rad5/16-like group (7); Chromatin organisation > nucleosome remodeling > other chromatin remodeling activities > SMARCAL1-like group (1)

Chromatin organisation > nucleosome remodeling > other chromatin remodeling activities > Rad54-like group (1):
- DDU407G0271

Chromatin organisation > nucleosome remodeling > other chromatin remodeling activities > SSO1653-like group (9):
- DDU059G0039
- DDU445G0162
- DDU524G0185
- DDU524G0595
- DDU606G0065
- DDU684G0011
- DDU693G0641
- DDU723G0005
- DDU806G0004

Chromatin organisation > nucleosome remodeling > other chromatin remodeling activities > Rad5/16-like group (7):
DDU556G0520, DDU509G0278, DDU521G0258, DDU407G0019, DDU914G0084, DDU655G0013, DDU895G0007

Chromatin organisation > nucleosome remodeling > other chromatin remodeling activities > SMARCAL1-like group (1):
- DDU274G0426
